# Peroxisome - Gambusia affinis (western mosquitofish)
KEGG pathway gaf04146
Organism: Gambusia affinis (western mosquitofish) (Eukaryotes > Animals > Fishes > other Teleostei)
The steps and any description are KEGG's general ones. This genome's genes are matched to them by orthology.
Class: Cellular Processes > Transport and catabolism

[Interactions and regulation (reference wiring, genes placed by orthology)]
- pex1 is linked to pex6 (relation type not given).
- pex6 is linked to pex26 (relation type not given).
- pex7 is linked to pex5/pex5la/pex5lb (relation type not given).
- pex5/pex5la/pex5lb is linked to pex14 (relation type not given).
- pex13 is linked to pex14 (relation type not given).

[Genes]
- idh2 (122835749): isocitrate dehydrogenase [NADP], mitochondrial [K00031; EC 1.1.1.42]
- idh1 (122839521): isocitrate dehydrogenase [NADP] cytoplasmic [K00031; EC 1.1.1.42]
- 122842254: isocitrate dehydrogenase [NADP], mitochondrial-like [K00031; EC 1.1.1.42]
- xdh (122826981): xanthine dehydrogenase/oxidase isoform X1 [K00106; EC 1.17.1.4, 1.17.3.2]
- acox3 (122820471): peroxisomal acyl-coenzyme A oxidase 3 [K00232; EC 1.3.3.6]
- acox1 (122830243): peroxisomal acyl-coenzyme A oxidase 1 isoform X1 [K00232; EC 1.3.3.6]
- ddo (122846700): D-aspartate oxidase isoform X1 [K00272; EC 1.4.3.1]
- 122828275: D-amino-acid oxidase-like [K00273; EC 1.4.3.3]
- pipox (122832552): peroxisomal sarcosine oxidase isoform X1 [K00306; EC 1.5.3.1, 1.5.3.7]
- 122842299: peroxisomal N(1)-acetyl-spermine/spermidine oxidase-like [K00308; EC 1.5.3.13]
- 122842301: peroxisomal N(1)-acetyl-spermine/spermidine oxidase-like [K00308; EC 1.5.3.13]
- phyh (122826738): phytanoyl-CoA dioxygenase, peroxisomal [K00477; EC 1.14.11.18]
- crata (122819355): carnitine O-acetyltransferase [K00624; EC 2.3.1.7]
- 122828118: carnitine O-acetyltransferase-like [K00624; EC 2.3.1.7]
- cratb (122843410): carnitine O-acetyltransferase b [K00624; EC 2.3.1.7]
- gnpat2 (122824951): dihydroxyacetone phosphate acyltransferase isoform X1 [K00649; EC 2.3.1.42]
- gnpat (122825092): dihydroxyacetone phosphate acyltransferase isoform X1 [K00649; EC 2.3.1.42]
- 122834742: bile acid-CoA:amino acid N-acyltransferase-like [K00659; EC 2.3.1.65, 3.1.2.27, 3.1.2.2]
- agps (122839874): alkyldihydroxyacetonephosphate synthase, peroxisomal [K00803; EC 2.5.1.26]
- agxta (122838181): alanine--glyoxylate and serine--pyruvate aminotransferase a [K00830; EC 2.6.1.44, 2.6.1.45, 2.6.1.51]
- agxtb (122841036): alanine--glyoxylate and serine--pyruvate aminotransferase b [K00830; EC 2.6.1.44, 2.6.1.45, 2.6.1.51]
- mvk (122828177): mevalonate kinase [K00869; EC 2.7.1.36]
- mlycd (122835117): malonyl-CoA decarboxylase, mitochondrial [K01578; EC 4.1.1.9]
- hmgcll1 (122842344): 3-hydroxy-3-methylglutaryl-CoA lyase, cytoplasmic [K01640; EC 4.1.3.4]
- hmgcl (122846397): hydroxymethylglutaryl-CoA lyase, mitochondrial [K01640; EC 4.1.3.4]
- amacr (122846848): alpha-methylacyl-CoA racemase [K01796; EC 5.1.99.4]
- acsl5 (122823080): long-chain-fatty-acid--CoA ligase 5 [K01897; EC 6.2.1.3]
- acsl2 (122827968): long-chain-fatty-acid--CoA ligase 1 [K01897; EC 6.2.1.3]
- acsl1a (122829432): long-chain-fatty-acid--CoA ligase 1a isoform X1 [K01897; EC 6.2.1.3]
- acsl3a (122833008): long-chain-fatty-acid--CoA ligase 3a [K01897; EC 6.2.1.3]
- 122837073: long-chain-fatty-acid--CoA ligase 1-like [K01897; EC 6.2.1.3]
- acsl4a (122837312): long-chain-fatty-acid--CoA ligase 4 isoform X1 [K01897; EC 6.2.1.3]
- acsl3b (122841317): long-chain-fatty-acid--CoA ligase 3b [K01897; EC 6.2.1.3]
- acsl6 (122844674): long-chain-fatty-acid--CoA ligase 6 isoform X1 [K01897; EC 6.2.1.3]
- nudt13 (122822904): nucleoside diphosphate-linked moiety X motif 13 isoform X1 [K03426; EC 3.6.1.22]
- nudt12 (122828532): peroxisomal NADH pyrophosphatase NUDT12 [K03426; EC 3.6.1.22]
- cat (122835926): catalase [K03781; EC 1.11.1.6]
- sod2 (122825815): superoxide dismutase [Mn], mitochondrial [K04564; EC 1.15.1.1]
- sod1 (122845472): superoxide dismutase [Cu-Zn] [K04565; EC 1.15.1.1]
- abcd1 (122840021): ATP-binding cassette sub-family D member 1 isoform X1 [K05675; EC 7.6.2.4]
- 122826138: ATP-binding cassette sub-family D member 2-like [K05676; EC 7.6.2.4]
- abcd3a (122824518): ATP-binding cassette sub-family D member 3a isoform X1 [K05677; EC 7.6.2.4]
- abcd4 (122825185): ATP-binding cassette sub-family D member 4 isoform X1 [K05678; EC 7.6.2.8]
- crot (122831216): peroxisomal carnitine O-octanoyltransferase isoform X1 [K05940; EC 2.3.1.137]
- pex2 (122824638): peroxisome biogenesis factor 2 isoform X1 [K06664; EC 2.3.2.27, 2.3.2.36]
- acaa1 (122828942): 3-ketoacyl-CoA thiolase, peroxisomal isoform X1 [K07513; EC 2.3.1.16]
- ehhadh (122839879): peroxisomal bifunctional enzyme [K07514; EC 4.2.1.17, 1.1.1.35, 5.3.3.8]
- pecr (122840736): peroxisomal trans-2-enoyl-CoA reductase [K07753; EC 1.3.1.38]
- ephx2 (122826945): bifunctional epoxide hydrolase 2 isoform X1 [K08726; EC 3.3.2.10, 3.1.3.76]
- zgc:101540 (122834981): hsFATP2a_ACSVL_like domain-containing protein [K08746; EC 6.2.1.-, 6.2.1.3]
- zgc:158482 (122841181): very long-chain acyl-CoA synthetase [K08746; EC 6.2.1.-, 6.2.1.3]
- 122841190: very long-chain acyl-CoA synthetase-like [K08746; EC 6.2.1.-, 6.2.1.3]
- scp2a (122841588): sterol carrier protein 2 isoform X1 [K08764; EC 2.3.1.176]
- dhrs4 (122820062): dehydrogenase/reductase SDR family member 4 isoform X1 [K11147; EC 1.1.-.-]
- prdx5 (122844353): peroxiredoxin-5, mitochondrial [K11187; EC 1.11.1.24]
- hao1 (122821326): hydroxyacid oxidase 1 [K11517; EC 1.1.3.15]
- hao2 (122839773): hydroxyacid oxidase 2 isoform X1 [K11517; EC 1.1.3.15]
- acot8 (122833756): acyl-coenzyme A thioesterase 8 [K11992; EC 3.1.2.27]
- 122831424: 2-hydroxyacyl-CoA lyase 1-like isoform X1 [K12261; EC 4.1.2.63]
- hsd17b4 (122827419): peroxisomal multifunctional enzyme type 2 [K12405; EC 1.1.1.-, 4.2.1.107, 4.2.1.119]
- ech1 (122832849): delta(3,5)-Delta(2,4)-dienoyl-CoA isomerase, mitochondrial isoform X1 [K12663; EC 5.3.3.21]
- decr2 (122823501): peroxisomal 2,4-dienoyl-CoA reductase [(3E)-enoyl-CoA-producing] [K13237; EC 1.3.1.124]
- eci2 (122824442): enoyl-CoA delta isomerase 2, mitochondrial isoform X1 [K13239; EC 5.3.3.8]
- pmvk (122830910): phosphomevalonate kinase [K13273; EC 2.7.4.2]
- prdx2 (122829227): peroxiredoxin-2 [K13279; EC 1.11.1.24]
- prdx1 (122841586): peroxiredoxin-1 [K13279; EC 1.11.1.24]
- 122831033: glutathione S-transferase kappa 1-like [K13299; EC 2.5.1.18]
- pex3 (122825577): peroxisomal biogenesis factor 3 [K13336]
- pex19 (122840923): peroxin-19 [K13337]
- pex1 (122843692): peroxisome biogenesis factor 1 [K13338; EC 3.6.4.-]
- pex6 (122830252): peroxisome assembly factor 2 [K13339; EC 3.6.4.-]
- pex26 (122826766): peroxin-26 [K13340]
- pex7 (122825566): peroxin-7 [K13341]
- pex5 (122830989): peroxisomal biogenesis factor 5 isoform X1 [K13342]
- pex5la (122838665): PEX5-related protein isoform X1 [K13342]
- pex5lb (122841595): PEX5-related protein [K13342]
- pex14 (122834610): peroxisomal membrane protein PEX14 isoform X1 [K13343]
- pex13 (122842187): peroxin-13 [K13344]
- pex12 (122821249): peroxisome assembly protein 12 isoform X1 [K13345]
- pex10 (122819667): peroxisome biogenesis factor 10 [K13346; EC 2.3.2.27]
- pxmp2 (122827898): peroxisomal membrane protein 2 [K13347]
- mpv17 (122825204): protein Mpv17 [K13348]
- mpv17l2 (122839122): protein Mpv17 [K13348]
- mpv17l (122821767): Mpv17-like protein [K13349]
- 122829245: Mpv17-like protein [K13349]
- si:ch211-120k19.1 (122830558): Mpv17-like protein [K13349]
- pxmp4 (122834313): peroxisomal membrane protein 4 [K13350]
- pex11a (122834993): peroxin-11A [K13351]
- pex11b (122843974): peroxin-11B [K13352]
- pex11g (122839094): peroxin-11C [K13353]
- slc25a17l (122822055): solute carrier family 25 (peroxisomal adenine nucleotide transporter), member 17 [K13354]
- slc25a17 (122822266): solute carrier family 25 (peroxisomal adenine nucleotide transporter), member 17 [K13354]
- nudt19 (122844813): nucleoside diphosphate-linked moiety X motif 19 [K13355; EC 3.6.1.77]
- si:dkey-97m3.1 (122826609): fatty acyl-CoA reductase 1 [K13356; EC 1.2.1.84]
- far1 (122835995): fatty acyl-CoA reductase 1 isoform X1 [K13356; EC 1.2.1.84]
- nudt7 (122835905): peroxisomal coenzyme A diphosphatase NUDT7 isoform X1 [K17879; EC 3.6.1.77]
